Pathway: Peptidoglycan biosynthesis - Cyclobacterium marinum
KEGG pathway cmr00550
Organism: Cyclobacterium marinum (Prokaryotes > Bacteria > Bacteroidota > Cyclobacterium)
The steps and any description are KEGG's general ones. This genome's genes are matched to them by orthology.
Class: Metabolism > Glycan biosynthesis and metabolism

Peptidoglycan is a macromolecule made of long aminosugar strands cross-linked by short peptides. It forms the cell wall in bacteria surrounding the cytoplasmic membrane. The glycan strands are typically comprised of repeating N-acetylglucosamine (GlcNAc) and N-acetylmuramic acid (MurNAc) disaccharides. Each MurNAc is linked to a peptide of three to five amino acid residues. Disaccharide subunits are first assembled on the cytoplasmic side of the bacterial membrane on a polyisoprenoid anchor (lipid I and II). Polymerization of disaccharide subunits by transglycosylases and cross-linking of glycan strands by transpeptidases occur on the other side of the membrane. Bacterial cell wall biosynthesis inhibitors form a major class of antibiotics.

Reactions:
UDP-N-acetyl-alpha-D-glucosamine => UDP-N-acetyl-3-(1-carboxyvinyl)-D-glucosamine. Phosphoenolpyruvate + UDP-N-acetyl-alpha-D-glucosamine <=> UDP-N-acetyl-3-(1-carboxyvinyl)-D-glucosamine + Orthophosphate (R00660, EC 2.5.1.7). Catalysed by UDP-N-acetylglucosamine 1-carboxyvinyltransferase: Cycma_2559.
UDP-N-acetyl-3-(1-carboxyvinyl)-D-glucosamine => UDP-N-acetylmuramate. UDP-N-acetylmuramate + NAD+ <=> UDP-N-acetyl-3-(1-carboxyvinyl)-D-glucosamine + NADH + H+ (R03191, EC 1.3.1.98). Catalysed by UDP-N-acetylmuramate dehydrogenase: Cycma_0317.
UDP-N-acetylmuramate => UDP-N-acetylmuramoyl-L-alanine. ATP + UDP-N-acetylmuramate + L-Alanine <=> ADP + Orthophosphate + UDP-N-acetylmuramoyl-L-alanine (R03193, EC 6.3.2.8). Catalysed by UDP-N-acetylmuramate--alanine ligase: Cycma_2730.
UDP-N-acetylmuramoyl-L-alanine => UDP-N-acetylmuramoyl-L-alanyl-D-glutamate. ATP + UDP-N-acetylmuramoyl-L-alanine + D-Glutamate <=> ADP + Orthophosphate + UDP-N-acetylmuramoyl-L-alanyl-D-glutamate (R02783, EC 6.3.2.9). Catalysed by UDP-N-acetylmuramoylalanine--D-glutamate ligase: Cycma_2733.
UDP-N-acetylmuramoyl-L-alanyl-gamma-D-glutamyl-L-lysine + D-Alanyl-D-alanine => UDPMurNAc(oyl-L-Ala-D-gamma-Glu-L-Lys-D-Ala-D-Ala). ATP + UDP-N-acetylmuramoyl-L-alanyl-gamma-D-glutamyl-L-lysine + D-Alanyl-D-alanine <=> ADP + Orthophosphate + UDPMurNAc(oyl-L-Ala-D-gamma-Glu-L-Lys-D-Ala-D-Ala) (R04573, EC 6.3.2.10). Catalysed by Alr-MurF fusion protein: Cycma_1700; UDP-N-acetylmuramoyl-tripeptide--D-alanyl-D-alanine ligase: Cycma_2470.
UDPMurNAc(oyl-L-Ala-D-gamma-Glu-L-Lys-D-Ala-D-Ala) + di-trans,poly-cis-Undecaprenyl phosphate => MurAc(oyl-L-Ala-D-gamma-Glu-L-Lys-D-Ala-D-Ala)-diphospho-undecaprenol. UDPMurNAc(oyl-L-Ala-D-gamma-Glu-L-Lys-D-Ala-D-Ala) + di-trans,poly-cis-Undecaprenyl phosphate <=> UMP + MurAc(oyl-L-Ala-D-gamma-Glu-L-Lys-D-Ala-D-Ala)-diphospho-undecaprenol (R05629, EC 2.7.8.13). Catalysed by phospho-N-acetylmuramoyl-pentapeptide-transferase: Cycma_2734.
MurAc(oyl-L-Ala-D-gamma-Glu-L-Lys-D-Ala-D-Ala)-diphospho-undecaprenol => Undecaprenyl-diphospho-N-acetylmuramoyl-(N-acetylglucosamine)-L-alanyl-gamma-D-glutamyl-L-lysyl-D-alanyl-D-alanine. MurAc(oyl-L-Ala-D-gamma-Glu-L-Lys-D-Ala-D-Ala)-diphospho-undecaprenol + UDP-N-acetyl-alpha-D-glucosamine <=> Undecaprenyl-diphospho-N-acetylmuramoyl-(N-acetylglucosamine)-L-alanyl-gamma-D-glutamyl-L-lysyl-D-alanyl-D-alanine + UDP (R05662, EC 2.4.1.227). Catalysed by UDP-N-acetylglucosamine--N-acetylmuramyl-(pentapeptide) pyrophosphoryl-undecaprenol N-acetylglucosamine transferase: Cycma_2731.
UDP-N-acetylmuramoyl-L-alanyl-D-glutamate => UDP-N-acetylmuramoyl-L-alanyl-gamma-D-glutamyl-meso-2,6-diaminopimelate. ATP + UDP-N-acetylmuramoyl-L-alanyl-D-glutamate + meso-2,6-Diaminoheptanedioate <=> ADP + Orthophosphate + UDP-N-acetylmuramoyl-L-alanyl-gamma-D-glutamyl-meso-2,6-diaminopimelate (R02788, EC 6.3.2.13). Catalysed by UDP-N-acetylmuramoyl-L-alanyl-D-glutamate--2,6-diaminopimelate ligase: Cycma_2735.
UDP-N-acetylmuramoyl-L-alanyl-gamma-D-glutamyl-meso-2,6-diaminopimelate + D-Alanyl-D-alanine => UDP-N-acetylmuramoyl-L-alanyl-D-glutamyl-6-carboxy-L-lysyl-D-alanyl-D-alanine. ATP + UDP-N-acetylmuramoyl-L-alanyl-gamma-D-glutamyl-meso-2,6-diaminopimelate + D-Alanyl-D-alanine <=> ADP + Orthophosphate + UDP-N-acetylmuramoyl-L-alanyl-D-glutamyl-6-carboxy-L-lysyl-D-alanyl-D-alanine (R04617, EC 6.3.2.10). Catalysed by Alr-MurF fusion protein: Cycma_1700; UDP-N-acetylmuramoyl-tripeptide--D-alanyl-D-alanine ligase: Cycma_2470.
UDP-N-acetylmuramoyl-L-alanyl-D-glutamyl-6-carboxy-L-lysyl-D-alanyl-D-alanine + di-trans,poly-cis-Undecaprenyl phosphate => Undecaprenyl-diphospho-N-acetylmuramoyl-L-alanyl-D-glutamyl-meso-2,6-diaminopimeloyl-D-alanyl-D-alanine. UDP-N-acetylmuramoyl-L-alanyl-D-glutamyl-6-carboxy-L-lysyl-D-alanyl-D-alanine + di-trans,poly-cis-Undecaprenyl phosphate <=> UMP + Undecaprenyl-diphospho-N-acetylmuramoyl-L-alanyl-D-glutamyl-meso-2,6-diaminopimeloyl-D-alanyl-D-alanine (R05630, EC 2.7.8.13). Catalysed by phospho-N-acetylmuramoyl-pentapeptide-transferase: Cycma_2734.
Undecaprenyl-diphospho-N-acetylmuramoyl-L-alanyl-D-glutamyl-meso-2,6-diaminopimeloyl-D-alanyl-D-alanine => Undecaprenyl-diphospho-N-acetylmuramoyl-(N-acetylglucosamine)-L-alanyl-D-glutamyl-meso-2,6-diaminopimeloyl-D-alanyl-D-alanine. Undecaprenyl-diphospho-N-acetylmuramoyl-L-alanyl-D-glutamyl-meso-2,6-diaminopimeloyl-D-alanyl-D-alanine + UDP-N-acetyl-alpha-D-glucosamine <=> Undecaprenyl-diphospho-N-acetylmuramoyl-(N-acetylglucosamine)-L-alanyl-D-glutamyl-meso-2,6-diaminopimeloyl-D-alanyl-D-alanine + UDP (R05032, EC 2.4.1.227). Catalysed by UDP-N-acetylglucosamine--N-acetylmuramyl-(pentapeptide) pyrophosphoryl-undecaprenol N-acetylglucosamine transferase: Cycma_2731.
UDP-N-acetyl-3-(1-carboxyvinyl)-D-glucosamine => UDP-N-acetylmuramate. UDP-N-acetylmuramate + NADP+ <=> UDP-N-acetyl-3-(1-carboxyvinyl)-D-glucosamine + NADPH + H+ (R03192, EC 1.3.1.98). Catalysed by UDP-N-acetylmuramate dehydrogenase: Cycma_0317.
D-Alanine <=> D-Alanyl-D-alanine. ATP + 2 D-Alanine <=> ADP + Orthophosphate + D-Alanyl-D-alanine (R01150, EC 6.3.2.4). Catalysed by D-alanine-D-alanine ligase: Cycma_1436.
trans,trans-Farnesyl diphosphate => di-trans,poly-cis-Undecaprenyl diphosphate. trans,trans-Farnesyl diphosphate + 8 Isopentenyl diphosphate <=> di-trans,poly-cis-Undecaprenyl diphosphate + 8 Diphosphate (R06447, EC 2.5.1.31). Catalysed by undecaprenyl diphosphate synthase: Cycma_1853.
di-trans,poly-cis-Undecaprenyl diphosphate => di-trans,poly-cis-Undecaprenyl phosphate. di-trans,poly-cis-Undecaprenyl diphosphate + H2O <=> di-trans,poly-cis-Undecaprenyl phosphate + Orthophosphate (R05627, EC 3.6.1.27). Catalysed by undecaprenyl-diphosphatase: Cycma_4869; undecaprenyl-diphosphatase: Cycma_0631.

Other genes on the map:
Cycma_1449: Monofunctional biosynthetic peptidoglycan transglycosylase [K03814; EC 2.4.99.28]
Cycma_1144: glycosyl transferase family 51 [K05366; EC 2.4.99.28, 3.4.16.4]
Cycma_2732: cell cycle protein [K03588; EC 2.4.99.28]
Cycma_2407: rod shape-determining protein RodA [K05837; EC 2.4.99.28]
Cycma_2408: penicillin-binding protein 2 [K05515; EC 3.4.16.4]
Cycma_2736: penicillin-binding protein transpeptidase [K03587; EC 3.4.16.4]
Cycma_0944: peptidase S13 D-Ala-D-Ala carboxypeptidase C [K07259; EC 3.4.16.4, 3.4.21.-]
Cycma_1871: peptidase S13 D-Ala-D-Ala carboxypeptidase C [K07259; EC 3.4.16.4, 3.4.21.-]
